CTP biosynthesis via de novo pathway in Poecilia reticulata

Class: Pyrimidine metabolism. Proteins placed by automatic annotation (unreviewed entries).

Sub-pathway: CTP from UDP
Step 2 of 2: CTP synthase (glutamine hydrolyzing) (EC 6.3.4.2). Genes: ENSPREG00000013885.1 (A0A3P9PF49)
  UTP + L-glutamine + ATP + H2O = CTP + L-glutamate + ADP + phosphate + 2 H(+) [RHEA:26426]
